Hydrogen sulfide biosynthesis in Kosakonia oryziphila

Class: Sulfur metabolism. Proteins placed by automatic annotation (unreviewed entries).

Sub-pathway: sulfite from sulfate
Step 1 of 3: sulfate adenylyltransferase (EC 2.7.7.4). Genes: cysN (GA0061070_1004134, A0A1C4AI13), cysD (GA0061070_1004133, A0A1C4AIB5)
  sulfate + ATP + H(+) = adenosine 5'-phosphosulfate + diphosphate [RHEA:18133]
Step 2 of 3: adenylyl-sulfate kinase (EC 2.7.1.25). Genes: cysC (GA0061070_1004135, A0A1C4AI40)
  adenosine 5'-phosphosulfate + ATP = 3'-phosphoadenylyl sulfate + ADP + H(+) [RHEA:24152]
Step 3 of 3: phosphoadenylyl-sulfate reductase (thioredoxin) (EC 1.8.4.8). Genes: cysH (GA0061070_101853, A0A1C4DTN2)
  [thioredoxin]-disulfide + sulfite + adenosine 3',5'-bisphosphate + 2 H(+) = [thioredoxin]-dithiol + 3'-phosphoadenylyl sulfate [RHEA:11724]

Sub-pathway: hydrogen sulfide from sulfite (NADPH route)
Step 1 of 1: assimilatory sulfite reductase (NADPH) (EC 1.8.1.2). Genes: cysJ (GA0061070_101851, A0A1C4DTG5), cysI (GA0061070_101852, A0A1C4DTW7)
  hydrogen sulfide + 3 NADP(+) + 3 H2O = sulfite + 3 NADPH + 4 H(+) [RHEA:13801]
